HSD17B12
Organism: Homo sapiens
Evidence: text mining, prediction, high-throughput screens or automatic expansion of pathway diagrams; not curated as such by hand
Identifier: Q53GQ0
Protein name: Very-long-chain 3-oxoacyl-CoA reductase

Text-mined or predicted regulation:
- Transcription factors without a cited paper, each regulates transcription of HSD17B12: ADNP, DUX4, GATA1, HMBOX1, RFX1, SETDB1 [ReMap, DoRothEA confidence D]; CTCF, E2F1, EGR1, ESR1, ETS1, FOS, FOXA1, GATA2, GATA3, HNF4A, SPI1, TFAP2C, VDR [PAZAR, DoRothEA confidence D]; NFYA [HOCOMOCO, ReMap, DoRothEA confidence C]; SREBF1 [ENCODE-proximal]; STAT1 [JASPAR, PAZAR, DoRothEA confidence C]